A KEGG organism pathway
Organism: Sylvia atricapilla (blackcap) (Eukaryotes > Animals > Birds > Passeriformes)
The steps and any description are KEGG's general ones. This genome's genes are matched to them by orthology.
Only part of this genome's gene assignments is listed here.

Reaction sequence 1
1. N-Acylsphingosine => Galactosylceramide. UDP-alpha-D-galactose + N-Acylsphingosine <=> UDP + Galactosylceramide (R01500, EC 2.4.1.47). Catalysed by ceramide galactosyltransferase: UGT8 (136360797), 136364540.
2. Galactosylceramide => Sulfatide. 3'-Phosphoadenylyl sulfate + Galactosylceramide <=> Adenosine 3',5'-bisphosphate + Sulfatide (R04017, EC 2.8.2.11). Catalysed by galactosylceramide sulfotransferase: GAL3ST1 (136368767).
3. New starting compound: 1-Alkyl-2-acylglycerol => Galactosyl-1-alkyl-2-acylglycerol. 1-Alkyl-2-acylglycerol + UDP-alpha-D-galactose <=> Galactosyl-1-alkyl-2-acylglycerol + UDP (R10804, EC 2.4.1.47). Catalysed by ceramide galactosyltransferase: UGT8, 136364540.
4. Galactosyl-1-alkyl-2-acylglycerol => Seminolipid. 3'-Phosphoadenylyl sulfate + Galactosyl-1-alkyl-2-acylglycerol <=> Adenosine 3',5'-bisphosphate + Seminolipid (R10805, EC 2.8.2.11). Catalysed by galactosylceramide sulfotransferase: GAL3ST1.

Further reactions
  1-(1-Alkenyl)-sn-glycero-3-phosphocholine => sn-Glycero-3-phosphocholine. 1-(1-Alkenyl)-sn-glycero-3-phosphocholine + H2O <=> Aldehyde + sn-Glycero-3-phosphocholine (R02745, EC 3.3.2.2). Catalysed by alkenylglycerophosphocholine hydrolase: TMEM86A (136362407).
  sn-Glycero-3-phosphoethanolamine => 1-(1-Alkenyl)-sn-glycero-3-phosphoethanolamine. 1-(1-Alkenyl)-sn-glycero-3-phosphoethanolamine + H2O <=> Aldehyde + sn-Glycero-3-phosphoethanolamine (R03415, EC 3.3.2.2). Catalysed by alkenylglycerophosphocholine hydrolase: TMEM86A.
  O-1-Alk-1-enyl-2-acyl-sn-glycero-3-phosphoethanolamine => 1-(1-Alkenyl)-sn-glycero-3-phosphoethanolamine. O-1-Alk-1-enyl-2-acyl-sn-glycero-3-phosphoethanolamine + H2O <=> 1-(1-Alkenyl)-sn-glycero-3-phosphoethanolamine + Carboxylate (R07379, EC 3.1.1.4). Catalysed by secretory phospholipase A2: PLA2G12A (136360504), PLA2G12B (136364378), PLA2G10 (136368265), PLA2G1B (136368714), PLA2G3 (136368741), PROCA1 (136370332), 136370662, 136370791, 136370792, 136370907, 136373478; phospholipase B1, membrane-associated: PLB1 (136358556); cytosolic phospholipase A2: 136362574, 136362577, 136362586; calcium-independent phospholipase A2: PLA2G6 (136361821).
  1-(1-Alkenyl)-sn-glycero-3-phosphoethanolamine => 1-(1-Alkenyl)-sn-glycero-3-phosphate. 1-(1-Alkenyl)-sn-glycero-3-phosphoethanolamine + H2O <=> 1-(1-Alkenyl)-sn-glycero-3-phosphate + Ethanolamine (R07388, EC 3.1.4.39). Catalysed by ectonucleotide pyrophosphatase/phosphodiesterase family member 2: ENPP2 (136371264); lysophospholipase D: GDPD1 (136370197).
  O-1-Alk-1-enyl-2-acyl-sn-glycero-3-phosphoethanolamine <=> 1-Alkenyl-2-acylglycerol. O-1-Alk-1-enyl-2-acyl-sn-glycero-3-phosphoethanolamine + CMP <=> 1-Alkenyl-2-acylglycerol + CDP-ethanolamine (R07384, EC 2.7.8.1). Catalysed by ethanolaminephosphotransferase: SELENOI (136358659), 136368494; choline/ethanolamine phosphotransferase: CEPT1 (136371710).
  O-1-Alk-1-enyl-2-acyl-sn-glycero-3-phosphoethanolamine => 2-Acyl-1-(1-alkenyl)-sn-glycero-3-phosphate. O-1-Alk-1-enyl-2-acyl-sn-glycero-3-phosphoethanolamine + H2O <=> 2-Acyl-1-(1-alkenyl)-sn-glycero-3-phosphate + Ethanolamine (R07385, EC 3.1.4.4). Catalysed by phospholipase D1/2: PLD1 (136365357); phospholipase D3/4: PLD4 (136362817).
  1-Alkyl-2-acetyl-sn-glycerol => 2-Acetyl-1-alkyl-sn-glycero-3-phosphocholine. CDP-choline + 1-Alkyl-2-acetyl-sn-glycerol <=> CMP + 2-Acetyl-1-alkyl-sn-glycero-3-phosphocholine (R04321, EC 2.7.8.2). Catalysed by diacylglycerol cholinephosphotransferase: CHPT1 (136361779); choline/ethanolamine phosphotransferase: CEPT1.
  2-Acetyl-1-alkyl-sn-glycero-3-phosphocholine => 1-Organyl-2-lyso-sn-glycero-3-phosphocholine. 2-Acetyl-1-alkyl-sn-glycero-3-phosphocholine + H2O <=> 1-Organyl-2-lyso-sn-glycero-3-phosphocholine + Acetate (R04452, EC 3.1.1.47). Catalysed by platelet-activating factor acetylhydrolase: PLA2G7 (136358716), PAFAH2 (136371347); platelet-activating factor acetylhydrolase IB subunit alpha: PAFAH1B1 (136370265).
  1-Organyl-2-lyso-sn-glycero-3-phosphocholine => 2-Acetyl-1-alkyl-sn-glycero-3-phosphocholine. Acetyl-CoA + 1-Organyl-2-lyso-sn-glycero-3-phosphocholine <=> CoA + 2-Acetyl-1-alkyl-sn-glycero-3-phosphocholine (R03437, EC 2.3.1.67). Catalysed by lysophosphatidylcholine acyltransferase / lyso-PAF acetyltransferase: LPCAT1 (136366450), LPCAT2 (136366633).
  1-Organyl-2-lyso-sn-glycero-3-phosphocholine => 1-Radyl-2-acyl-sn-glycero-3-phosphocholine. Acyl-CoA + 1-Organyl-2-lyso-sn-glycero-3-phosphocholine <=> CoA + 1-Radyl-2-acyl-sn-glycero-3-phosphocholine (R03438, EC 2.3.1.23). Catalysed by lysophosphatidylcholine acyltransferase / lyso-PAF acetyltransferase: LPCAT1, LPCAT2.
  1-Radyl-2-acyl-sn-glycero-3-phosphocholine => 1-Organyl-2-lyso-sn-glycero-3-phosphocholine. 1-Radyl-2-acyl-sn-glycero-3-phosphocholine + H2O <=> 1-Organyl-2-lyso-sn-glycero-3-phosphocholine + Carboxylate (R07387, EC 3.1.1.4). Catalysed by secretory phospholipase A2: PLA2G12A, PLA2G12B, PLA2G10, PLA2G1B, PLA2G3, PROCA1, 136370662, 136370791, 136370792, 136370907, 136373478; phospholipase B1, membrane-associated: PLB1; cytosolic phospholipase A2: 136362574, 136362577, 136362586; calcium-independent phospholipase A2: PLA2G6.
  2-Acyl-1-alkyl-sn-glycero-3-phosphate => 1-Alkyl-2-acylglycerol. 2-Acyl-1-alkyl-sn-glycero-3-phosphate + H2O <=> 1-Alkyl-2-acylglycerol + Orthophosphate (R04162, EC 3.1.3.4). Catalysed by phospholipid phosphatase: PLPP3 (136365109), PLPP2 (136371877), PLPP1 (136373961).
  1-Alkyl-2-acylglycerol => 1-Alkyl-2-acylglycerophosphoethanolamine. CDP-ethanolamine + 1-Alkyl-2-acylglycerol <=> CMP + 1-Alkyl-2-acylglycerophosphoethanolamine (R06364, EC 2.7.8.1). Catalysed by ethanolaminephosphotransferase: SELENOI, 136368494; choline/ethanolamine phosphotransferase: CEPT1.
  1-Alkyl-2-acylglycerophosphoethanolamine => O-1-Alk-1-enyl-2-acyl-sn-glycero-3-phosphoethanolamine. 1-Alkyl-2-acylglycerophosphoethanolamine + 2 Ferrocytochrome b5 + Oxygen + 2 H+ <=> O-1-Alk-1-enyl-2-acyl-sn-glycero-3-phosphoethanolamine + 2 Ferricytochrome b5 + 2 H2O (R04571, EC 1.14.19.77). Catalysed by plasmanylethanolamine desaturase: PEDS1 (136368650).
  1-Alkyl-2-acylglycerol => 1-Radyl-2-acyl-sn-glycero-3-phosphocholine. 1-Alkyl-2-acylglycerol + CDP-choline <=> 1-Radyl-2-acyl-sn-glycero-3-phosphocholine + CMP (R07389, EC 2.7.8.2). Catalysed by diacylglycerol cholinephosphotransferase: CHPT1; choline/ethanolamine phosphotransferase: CEPT1.
  Acylglycerone phosphate => O-Alkylglycerone phosphate. Acylglycerone phosphate + Long-chain alcohol <=> O-Alkylglycerone phosphate + Long-chain acid anion (R04311, EC 2.5.1.26). Catalysed by alkyldihydroxyacetonephosphate synthase: AGPS (136363466).

The pathway described above: Ether lipid metabolism - Sylvia atricapilla (blackcap)
KEGG pathway sati00565
Class: Metabolism > Lipid metabolism

Modules complete in this genome
  Sulfoglycolipids biosynthesis, ceramide/1-alkyl-2-acylglycerol => sulfatide/seminolipid (M00067)
